# Fatty acid biosynthesis - Serratia nematodiphila
KEGG pathway snem00061
Organism: Serratia nematodiphila (Prokaryotes > Bacteria > Enterobacteria > Serratia)
Genes are placed on KEGG's reference pathway by orthology. The organism may not use every step.
Class: Metabolism > Lipid metabolism

Fatty acid biosynthesis, elongation (module M00083, complete in this genome):
(1) Acetyl-[acyl-carrier protein] + Malonyl-[acyl-carrier protein] => Acetoacetyl-[acp]. Acetyl-[acyl-carrier protein] + Malonyl-[acyl-carrier protein] <=> Acetoacetyl-[acp] + CO2 + Acyl-carrier protein (R04355, EC 2.3.1.179, 2.3.1.41). Catalysed by 3-oxoacyl-[acyl-carrier-protein] synthase I: fabB (NLX84_17425); 3-oxoacyl-[acyl-carrier-protein] synthase II: fabF (NLX84_08715), fabF (NLX84_09410), NLX84_20065.
(2) Acetoacetyl-[acp] <=> (3R)-3-Hydroxybutanoyl-[acyl-carrier protein]. (3R)-3-Hydroxybutanoyl-[acyl-carrier protein] + NADP+ <=> Acetoacetyl-[acp] + NADPH + H+ (R04533, EC 1.1.1.100). Catalysed by 3-oxoacyl-[acyl-carrier protein] reductase: NLX84_02775, fabG (NLX84_09400), NLX84_15260, NLX84_19360, NLX84_22555.
(3) (3R)-3-Hydroxybutanoyl-[acyl-carrier protein] <=> But-2-enoyl-[acyl-carrier protein]. (3R)-3-Hydroxybutanoyl-[acyl-carrier protein] <=> But-2-enoyl-[acyl-carrier protein] + H2O (R04428, EC 4.2.1.59). Catalysed by 3-hydroxyacyl-[acyl-carrier protein] dehydratase / trans-2-decenoyl-[acyl-carrier protein] isomerase: fabA (NLX84_08725); 3-hydroxyacyl-[acyl-carrier-protein] dehydratase: fabZ (NLX84_12115), fabZ (NLX84_19625).
(4) But-2-enoyl-[acyl-carrier protein] <=> Butyryl-[acp]. Butyryl-[acp] + NAD+ <=> But-2-enoyl-[acyl-carrier protein] + NADH + H+ (R04429, EC 1.3.1.9). Catalysed by enoyl-[acyl-carrier protein] reductase / trans-2-enoyl-CoA reductase (NAD+): NLX84_09910.
(5) Butyryl-[acp] + Malonyl-[acyl-carrier protein] => 3-Oxohexanoyl-[acp]. Butyryl-[acp] + Malonyl-[acyl-carrier protein] <=> 3-Oxohexanoyl-[acp] + CO2 + Acyl-carrier protein (R04952, EC 2.3.1.179, 2.3.1.41). Catalysed by 3-oxoacyl-[acyl-carrier-protein] synthase I: fabB; 3-oxoacyl-[acyl-carrier-protein] synthase II: fabF, NLX84_20065.
(6) 3-Oxohexanoyl-[acp] <=> (3R)-3-Hydroxyhexanoyl-[acyl-carrier protein]. (3R)-3-Hydroxyhexanoyl-[acyl-carrier protein] + NADP+ <=> 3-Oxohexanoyl-[acp] + NADPH + H+ (R04953, EC 1.1.1.100). Catalysed by 3-oxoacyl-[acyl-carrier protein] reductase: NLX84_02775, fabG, NLX84_15260, NLX84_19360, NLX84_22555.
(7) (3R)-3-Hydroxyhexanoyl-[acyl-carrier protein] <=> trans-Hex-2-enoyl-[acp]. (3R)-3-Hydroxyhexanoyl-[acyl-carrier protein] <=> trans-Hex-2-enoyl-[acp] + H2O (R04954, EC 4.2.1.59). Catalysed by 3-hydroxyacyl-[acyl-carrier protein] dehydratase / trans-2-decenoyl-[acyl-carrier protein] isomerase: fabA; 3-hydroxyacyl-[acyl-carrier-protein] dehydratase: fabZ.
(8) trans-Hex-2-enoyl-[acp] <=> Hexanoyl-[acp]. Hexanoyl-[acp] + NAD+ <=> trans-Hex-2-enoyl-[acp] + NADH + H+ (R04955, EC 1.3.1.9). Catalysed by enoyl-[acyl-carrier protein] reductase / trans-2-enoyl-CoA reductase (NAD+): NLX84_09910.
(9) Hexanoyl-[acp] + Malonyl-[acyl-carrier protein] => 3-Oxooctanoyl-[acp]. Hexanoyl-[acp] + Malonyl-[acyl-carrier protein] <=> 3-Oxooctanoyl-[acp] + CO2 + Acyl-carrier protein (R04957, EC 2.3.1.179, 2.3.1.41). Catalysed by 3-oxoacyl-[acyl-carrier-protein] synthase I: fabB; 3-oxoacyl-[acyl-carrier-protein] synthase II: fabF, NLX84_20065.
(10) 3-Oxooctanoyl-[acp] <=> (3R)-3-Hydroxyoctanoyl-[acyl-carrier protein]. (3R)-3-Hydroxyoctanoyl-[acyl-carrier protein] + NADP+ <=> 3-Oxooctanoyl-[acp] + NADPH + H+ (R04536, EC 1.1.1.100). Catalysed by 3-oxoacyl-[acyl-carrier protein] reductase: NLX84_02775, fabG, NLX84_15260, NLX84_19360, NLX84_22555.
(11) (3R)-3-Hydroxyoctanoyl-[acyl-carrier protein] <=> trans-Oct-2-enoyl-[acp]. (3R)-3-Hydroxyoctanoyl-[acyl-carrier protein] <=> trans-Oct-2-enoyl-[acp] + H2O (R04537, EC 4.2.1.59). Catalysed by 3-hydroxyacyl-[acyl-carrier protein] dehydratase / trans-2-decenoyl-[acyl-carrier protein] isomerase: fabA; 3-hydroxyacyl-[acyl-carrier-protein] dehydratase: fabZ.
(12) trans-Oct-2-enoyl-[acp] <=> Octanoyl-[acp]. Octanoyl-[acp] + NAD+ <=> trans-Oct-2-enoyl-[acp] + NADH + H+ (R04958, EC 1.3.1.9). Catalysed by enoyl-[acyl-carrier protein] reductase / trans-2-enoyl-CoA reductase (NAD+): NLX84_09910.
(13) Octanoyl-[acp] + Malonyl-[acyl-carrier protein] => 3-Oxodecanoyl-[acp]. Octanoyl-[acp] + Malonyl-[acyl-carrier protein] <=> 3-Oxodecanoyl-[acp] + CO2 + Acyl-carrier protein (R04960, EC 2.3.1.179, 2.3.1.41). Catalysed by 3-oxoacyl-[acyl-carrier-protein] synthase I: fabB; 3-oxoacyl-[acyl-carrier-protein] synthase II: fabF, NLX84_20065.
(14) 3-Oxodecanoyl-[acp] <=> (3R)-3-Hydroxydecanoyl-[acyl-carrier protein]. (3R)-3-Hydroxydecanoyl-[acyl-carrier protein] + NADP+ <=> 3-Oxodecanoyl-[acp] + NADPH (R04534, EC 1.1.1.100). Catalysed by 3-oxoacyl-[acyl-carrier protein] reductase: NLX84_02775, fabG, NLX84_15260, NLX84_19360, NLX84_22555.
(15) (3R)-3-Hydroxydecanoyl-[acyl-carrier protein] <=> trans-Dec-2-enoyl-[acp]. (3R)-3-Hydroxydecanoyl-[acyl-carrier protein] <=> trans-Dec-2-enoyl-[acp] + H2O (R04535, EC 4.2.1.59). Catalysed by 3-hydroxyacyl-[acyl-carrier protein] dehydratase / trans-2-decenoyl-[acyl-carrier protein] isomerase: fabA; 3-hydroxyacyl-[acyl-carrier-protein] dehydratase: fabZ.
(16) trans-Dec-2-enoyl-[acp] <=> Decanoyl-[acp]. Decanoyl-[acp] + NAD+ <=> trans-Dec-2-enoyl-[acp] + NADH + H+ (R04961, EC 1.3.1.9). Catalysed by enoyl-[acyl-carrier protein] reductase / trans-2-enoyl-CoA reductase (NAD+): NLX84_09910.
(17) Decanoyl-[acp] + Malonyl-[acyl-carrier protein] => 3-Oxododecanoyl-[acp]. Decanoyl-[acp] + Malonyl-[acyl-carrier protein] <=> 3-Oxododecanoyl-[acp] + CO2 + Acyl-carrier protein (R04963, EC 2.3.1.179, 2.3.1.41). Catalysed by 3-oxoacyl-[acyl-carrier-protein] synthase I: fabB; 3-oxoacyl-[acyl-carrier-protein] synthase II: fabF, NLX84_20065.
(18) 3-Oxododecanoyl-[acp] <=> (3R)-3-Hydroxydodecanoyl-[acyl-carrier protein]. (3R)-3-Hydroxydodecanoyl-[acyl-carrier protein] + NADP+ <=> 3-Oxododecanoyl-[acp] + NADPH + H+ (R04964, EC 1.1.1.100). Catalysed by 3-oxoacyl-[acyl-carrier protein] reductase: NLX84_02775, fabG, NLX84_15260, NLX84_19360, NLX84_22555.
(19) (3R)-3-Hydroxydodecanoyl-[acyl-carrier protein] <=> trans-Dodec-2-enoyl-[acp]. (3R)-3-Hydroxydodecanoyl-[acyl-carrier protein] <=> trans-Dodec-2-enoyl-[acp] + H2O (R04965, EC 4.2.1.59). Catalysed by 3-hydroxyacyl-[acyl-carrier protein] dehydratase / trans-2-decenoyl-[acyl-carrier protein] isomerase: fabA; 3-hydroxyacyl-[acyl-carrier-protein] dehydratase: fabZ.
(20) trans-Dodec-2-enoyl-[acp] <=> Dodecanoyl-[acyl-carrier protein]. Dodecanoyl-[acyl-carrier protein] + NAD+ <=> trans-Dodec-2-enoyl-[acp] + NADH + H+ (R04724, EC 1.3.1.9). Catalysed by enoyl-[acyl-carrier protein] reductase / trans-2-enoyl-CoA reductase (NAD+): NLX84_09910.
(21) Dodecanoyl-[acyl-carrier protein] + Malonyl-[acyl-carrier protein] => 3-Oxotetradecanoyl-[acp]. Dodecanoyl-[acyl-carrier protein] + Malonyl-[acyl-carrier protein] <=> 3-Oxotetradecanoyl-[acp] + CO2 + Acyl-carrier protein (R04726, EC 2.3.1.179, 2.3.1.41). Catalysed by 3-oxoacyl-[acyl-carrier-protein] synthase I: fabB; 3-oxoacyl-[acyl-carrier-protein] synthase II: fabF, NLX84_20065.
(22) 3-Oxotetradecanoyl-[acp] <=> (3R)-3-Hydroxytetradecanoyl-[acyl-carrier protein]. (3R)-3-Hydroxytetradecanoyl-[acyl-carrier protein] + NADP+ <=> 3-Oxotetradecanoyl-[acp] + NADPH + H+ (R04566, EC 1.1.1.100). Catalysed by 3-oxoacyl-[acyl-carrier protein] reductase: NLX84_02775, fabG, NLX84_15260, NLX84_19360, NLX84_22555.
(23) (3R)-3-Hydroxytetradecanoyl-[acyl-carrier protein] <=> trans-Tetradec-2-enoyl-[acp]. (3R)-3-Hydroxytetradecanoyl-[acyl-carrier protein] <=> trans-Tetradec-2-enoyl-[acp] + H2O (R04568, EC 4.2.1.59). Catalysed by 3-hydroxyacyl-[acyl-carrier protein] dehydratase / trans-2-decenoyl-[acyl-carrier protein] isomerase: fabA; 3-hydroxyacyl-[acyl-carrier-protein] dehydratase: fabZ.
(24) trans-Tetradec-2-enoyl-[acp] <=> Tetradecanoyl-[acp]. Tetradecanoyl-[acp] + NAD+ <=> trans-Tetradec-2-enoyl-[acp] + NADH + H+ (R04966, EC 1.3.1.9). Catalysed by enoyl-[acyl-carrier protein] reductase / trans-2-enoyl-CoA reductase (NAD+): NLX84_09910.
(25) Tetradecanoyl-[acp] + Malonyl-[acyl-carrier protein] => 3-Oxohexadecanoyl-[acp]. Tetradecanoyl-[acp] + Malonyl-[acyl-carrier protein] <=> 3-Oxohexadecanoyl-[acp] + CO2 + Acyl-carrier protein (R04968, EC 2.3.1.179, 2.3.1.41). Catalysed by 3-oxoacyl-[acyl-carrier-protein] synthase I: fabB; 3-oxoacyl-[acyl-carrier-protein] synthase II: fabF, NLX84_20065.
(26) 3-Oxohexadecanoyl-[acp] <=> (3R)-3-Hydroxypalmitoyl-[acyl-carrier protein]. (3R)-3-Hydroxypalmitoyl-[acyl-carrier protein] + NADP+ <=> 3-Oxohexadecanoyl-[acp] + NADPH + H+ (R04543, EC 1.1.1.100). Catalysed by 3-oxoacyl-[acyl-carrier protein] reductase: NLX84_02775, fabG, NLX84_15260, NLX84_19360, NLX84_22555.
(27) (3R)-3-Hydroxypalmitoyl-[acyl-carrier protein] <=> trans-Hexadec-2-enoyl-[acp]. (3R)-3-Hydroxypalmitoyl-[acyl-carrier protein] <=> trans-Hexadec-2-enoyl-[acp] + H2O (R04544, EC 4.2.1.59). Catalysed by 3-hydroxyacyl-[acyl-carrier protein] dehydratase / trans-2-decenoyl-[acyl-carrier protein] isomerase: fabA; 3-hydroxyacyl-[acyl-carrier-protein] dehydratase: fabZ.
(28) trans-Hexadec-2-enoyl-[acp] <=> Hexadecanoyl-[acp]. Hexadecanoyl-[acp] + NAD+ <=> trans-Hexadec-2-enoyl-[acp] + NADH + H+ (R04969, EC 1.3.1.9). Catalysed by enoyl-[acyl-carrier protein] reductase / trans-2-enoyl-CoA reductase (NAD+): NLX84_09910.

Fatty acid biosynthesis, initiation (module M00082, partly present):
(1) Acetyl-CoA <=> Malonyl-CoA. ATP + Acetyl-CoA + HCO3- <=> ADP + Orthophosphate + Malonyl-CoA (R00742, EC 6.4.1.2). Catalysed by acetyl-CoA carboxylase carboxyl transferase subunit alpha: accA (NLX84_19600); acetyl-CoA carboxylase carboxyl transferase subunit beta: accD (NLX84_17285); acetyl-CoA carboxylase biotin carboxyl carrier protein: accB (NLX84_22410).
(2) Malonyl-CoA => Malonyl-[acyl-carrier protein]. Malonyl-CoA + Acyl-carrier protein <=> CoA + Malonyl-[acyl-carrier protein] (R01626, EC 2.3.1.39). Catalysed by [acyl-carrier-protein] S-malonyltransferase: fabD (NLX84_09395).
(3) From the substrate of step 1: Acetyl-CoA => Acetyl-[acyl-carrier protein]. Reaction R01624. No gene is listed for this step.
(4) Acetyl-[acyl-carrier protein] + Malonyl-[acyl-carrier protein] => Acetoacetyl-[acp]. Reaction R04355 (fabB, fabF, NLX84_20065), as in step 1 of module M00083.
  Alternative to steps 3-4: Acetyl-CoA + Malonyl-[acyl-carrier protein] => Acetoacetyl-[acp]. Acetyl-CoA + Malonyl-[acyl-carrier protein] <=> Acetoacetyl-[acp] + CoA + CO2 (R10707, EC 2.3.1.180). Catalysed by 3-oxoacyl-[acyl-carrier-protein] synthase III: NLX84_09390, NLX84_14525.

Further reactions:
  Hexadecanoic acid => Palmitoyl-CoA. ATP + Hexadecanoic acid + CoA <=> AMP + Palmitoyl-CoA + Diphosphate (R01280, EC 6.2.1.3). Catalysed by long-chain-fatty-acid---CoA ligase: NLX84_03410, fadD (NLX84_13965).
  Acyl-[acyl-carrier protein] + Malonyl-[acyl-carrier protein] => 3-Oxoacyl-[acyl-carrier protein]. Acyl-[acyl-carrier protein] + Malonyl-[acyl-carrier protein] <=> 3-Oxoacyl-[acyl-carrier protein] + CO2 + Acyl-carrier protein (R02768, EC 2.3.1.179, 2.3.1.41). Catalysed by 3-oxoacyl-[acyl-carrier-protein] synthase I: fabB; 3-oxoacyl-[acyl-carrier-protein] synthase II: fabF, NLX84_20065.
  3-Oxoacyl-[acyl-carrier protein] <=> (3R)-3-Hydroxyacyl-[acyl-carrier protein]. (3R)-3-Hydroxyacyl-[acyl-carrier protein] + NADP+ <=> 3-Oxoacyl-[acyl-carrier protein] + NADPH + H+ (R02767, EC 1.1.1.100). Catalysed by 3-oxoacyl-[acyl-carrier protein] reductase: NLX84_02775, fabG, NLX84_15260, NLX84_19360, NLX84_22555.
  (3R)-3-Hydroxyacyl-[acyl-carrier protein] <=> trans-2,3-Dehydroacyl-[acyl-carrier protein]. (3R)-3-Hydroxyacyl-[acyl-carrier protein] <=> trans-2,3-Dehydroacyl-[acyl-carrier protein] + H2O (R10208, EC 4.2.1.59). Catalysed by 3-hydroxyacyl-[acyl-carrier protein] dehydratase / trans-2-decenoyl-[acyl-carrier protein] isomerase: fabA; 3-hydroxyacyl-[acyl-carrier-protein] dehydratase: fabZ.
  trans-2,3-Dehydroacyl-[acyl-carrier protein] <=> Acyl-[acyl-carrier protein]. Acyl-[acyl-carrier protein] + NAD+ <=> trans-2,3-Dehydroacyl-[acyl-carrier protein] + NADH + H+ (R01403, EC 1.3.1.9). Catalysed by enoyl-[acyl-carrier protein] reductase / trans-2-enoyl-CoA reductase (NAD+): NLX84_09910.
  Hexadecanoyl-[acp] + Malonyl-[acyl-carrier protein] => 3-Oxostearoyl-[acp]. Hexadecanoyl-[acp] + Malonyl-[acyl-carrier protein] <=> 3-Oxostearoyl-[acp] + Acyl-carrier protein + CO2 (R07762, EC 2.3.1.179, 2.3.1.41). Catalysed by 3-oxoacyl-[acyl-carrier-protein] synthase I: fabB; 3-oxoacyl-[acyl-carrier-protein] synthase II: fabF, NLX84_20065.
  3-Oxostearoyl-[acp] <=> (3R)-3-Hydroxyoctadecanoyl-[acyl-carrier protein]. 3-Oxostearoyl-[acp] + NADPH + H+ <=> (3R)-3-Hydroxyoctadecanoyl-[acyl-carrier protein] + NADP+ (R07763, EC 1.1.1.100). Catalysed by 3-oxoacyl-[acyl-carrier protein] reductase: NLX84_02775, fabG, NLX84_15260, NLX84_19360, NLX84_22555.
  (3R)-3-Hydroxyoctadecanoyl-[acyl-carrier protein] <=> (2E)-Octadecenoyl-[acp]. (3R)-3-Hydroxyoctadecanoyl-[acyl-carrier protein] <=> (2E)-Octadecenoyl-[acp] + H2O (R07764, EC 2.3.1.-, 4.2.1.-). Catalysed by 3-hydroxyacyl-[acyl-carrier-protein] dehydratase: fabZ.
  trans-Dec-2-enoyl-[acp] <=> cis-Dec-3-enoyl-[acp] (R07639, EC 5.3.3.14). Catalysed by 3-hydroxyacyl-[acyl-carrier protein] dehydratase / trans-2-decenoyl-[acyl-carrier protein] isomerase: fabA.
  Long-chain fatty acid => Long-chain acyl-CoA. ATP + Long-chain fatty acid + CoA <=> AMP + Diphosphate + Long-chain acyl-CoA (R00390, EC 6.2.1.3). Catalysed by long-chain-fatty-acid---CoA ligase: NLX84_03410, fadD.

Other genes on the map:
  acpP (NLX84_09405): acyl carrier protein [K02078]
  NLX84_16345: acyl carrier protein [K02078]
  NLX84_20060: acyl carrier protein [K02078]

Compounds on the reference map, across all species:
Acetyl-CoA; Malonyl-CoA; Palmitoyl-CoA; Acyl-[acyl-carrier protein]; Acyl-carrier protein; Hexadecanoic acid; Malonate; Long-chain fatty acid; 3-Oxoacyl-[acyl-carrier protein]; trans-2,3-Dehydroacyl-[acyl-carrier protein]; (9Z)-Octadecenoic acid; Oleoyl-[acyl-carrier protein]; Malonyl-[acyl-carrier protein]; (3R)-3-Hydroxyacyl-[acyl-carrier protein]; Octadecanoic acid; Decanoic acid; Dodecanoic acid; Long-chain acyl-CoA; Acetyl-[acyl-carrier protein]; Octadecanoyl-[acyl-carrier protein]; cis-Dec-3-enoyl-[acp]; But-2-enoyl-[acyl-carrier protein]; (3R)-3-Hydroxybutanoyl-[acyl-carrier protein]; (3R)-3-Hydroxydecanoyl-[acyl-carrier protein]; (3R)-3-Hydroxyoctanoyl-[acyl-carrier protein]; (3R)-3-Hydroxypalmitoyl-[acyl-carrier protein]; (3R)-3-Hydroxytetradecanoyl-[acyl-carrier protein]; Dodecanoyl-[acyl-carrier protein]; Acetoacetyl-[acp]; Butyryl-[acp]; 3-Oxohexanoyl-[acp]; (3R)-3-Hydroxyhexanoyl-[acyl-carrier protein]; trans-Hex-2-enoyl-[acp]; Hexanoyl-[acp]; 3-Oxooctanoyl-[acp]; trans-Oct-2-enoyl-[acp]; Octanoyl-[acp]; 3-Oxodecanoyl-[acp]; trans-Dec-2-enoyl-[acp]; Decanoyl-[acp]; 3-Oxododecanoyl-[acp]; (3R)-3-Hydroxydodecanoyl-[acyl-carrier protein]; trans-Dodec-2-enoyl-[acp]; 3-Oxotetradecanoyl-[acp]; trans-Tetradec-2-enoyl-[acp]; Tetradecanoyl-[acp]; 3-Oxohexadecanoyl-[acp]; trans-Hexadec-2-enoyl-[acp]; Hexadecanoyl-[acp]; Octanoic acid; Tetradecanoic acid; (9Z)-Hexadecenoic acid; 3-Oxostearoyl-[acp]; (3R)-3-Hydroxyoctadecanoyl-[acyl-carrier protein]; (2E)-Octadecenoyl-[acp]; Hexadecenoyl-[acyl-carrier protein]; Long-chain acyl-[acyl-carrier protein]; n-7 Unsaturated acyl-[acyl-carrier protein]

Modules complete in this genome:
  beta-Oxidation, acyl-CoA synthesis (M00086)
  Fatty acid biosynthesis, elongation (M00083)

Related pathways:
  Citrate cycle (TCA cycle); Fatty acid degradation; beta-Alanine metabolism; Glycerolipid metabolism; Glycerophospholipid metabolism; Pyruvate metabolism; Lipoic acid metabolism
